One subsystem of EMBL GEMs Longispora albida DSM 44784, a genome-scale metabolic model of Longispora albida DSM 44784: 4 reactions and 8 genes.
The model file names no subsystems; reactions are grouped by the subsystem or pathway that their identifiers have in BiGG, VMH, KEGG or MetaCyc, so a group may be only a fragment of its pathway.

reaction | equation | compartment | EC | gene rule | PMID
Aldehyde dehydrogenase  formaldehyde  NAD | Formaldehyde + H2O + NAD+ -> Formate + 2 H+ + NADH | cytosol | 1.2.1.46 | WP_018347954.1 or WP_018350040.1 or WP_026212595.1 | -
BMNMSHS | Mycothiol (reduced) + Bimane -> 2 H+ + Bimane conjugated mycothiol (mtb) | cytosol | - | - | -
Cys-1D-myo-inositol 2-deoxy-D-glucopyranoside synthase | ATP + L-Cysteine + 1D-myo-inositol 2-deoxy-D-glucopyranoside -> AMP + 2 H+ + Diphosphate + Cys-1D-myo-inositol 2-deoxy-D-glucopyranoside | cytosol | - | WP_018350394.1 | -
CYTBD2 | 2 H+ [cytosol] + Menaquinol 8 [cytosol] + 0.5 O2 [cytosol] -> H2O [cytosol] + Menaquinone 8 [cytosol] + 2 H+ [extracellular space] | several | - | WP_018352786.1 and WP_018352787.1 and WP_018352788.1 and WP_018352789.1 | -

Subsystem: Redox Metabolism